# Arachis hypogaea (part 5 of 7)

GT16
  HN873_042991 [XLT50387.1]
  HN873_007628 [XLT85875.1]
  HN51_035268 [XLS85102.1]
  HN51_011215 [XLS50538.1]
GT17
  HN51_067099 (fragment) [XLS91091.1]
  HN873_053052 [XLT60448.1]
  HN873_019833 [XLT63309.1]
  HN51_064030 [XLS79805.1]
  HN873_056789 [XLT25497.1]
  HN873_045766 [XLT53162.1]
  HN51_037989 [XLS87823.1]
  HN51_013979 [XLS53302.1]
  HN873_002471 [XLT80718.1]
  HN873_037596 [XLT44992.1]
  HN51_067098 (fragment) [XLS91090.1]
  HN51_008387 [XLS58632.1]
  HN51_071215 [XLS95207.1]
  HN51_002399 [XLS45534.1]
  HN873_010485 [XLT88732.1]
  HN873_049108 (fragment) [XLT56504.1]
  HN873_016224 [XLT94562.1]
  HN51_016788 [XLS62560.1]
  HN873_049109 (fragment) [XLT56505.1]
  HN51_041585 [XLS98850.1]
GT19
  HN51_054187 [XLT08394.1]
  HN873_028488 [XLT72062.1]
  HN873_066357 [XLT35065.1]
  HN51_027469 [XLS70604.1]
GT20
  HN51_044334 [XLT05585.1]
  HN51_007345 [XLS57590.1]
  HN873_001910 (fragment) [XLT80157.1]
  HN873_030499 [XLT74073.1]
  HN873_045620 [XLT53016.1]
  HN873_016990 [XLT95328.1]
  HN51_062855 [XLS78630.1]
  HN873_052147 [XLT59543.1]
  HN51_011377 [XLS50700.1]
  HN873_007796 [XLT86043.1]
  HN873_010099 [XLT88346.1]
  HN51_060903 [XLT15213.1]
  HN873_068959 [XLT37667.1]
  HN873_036408 [XLT43804.1]
  HN51_040292 (fragment) [XLS97557.1]
  HN51_013846 [XLS53169.1]
  HN873_051168 [XLT58564.1]
  HN51_037608 [XLS87442.1]
  HN873_009029 (fragment) [XLT87276.1]
  HN873_037805 [XLT45201.1]
  HN51_070289 [XLS94281.1]
  HN873_063426 [XLT32134.1]
  HN873_073166 [XLT41874.1]
  HN51_038588 [XLS88422.1]
  HN51_037849 [XLS87683.1]
  HN51_013606 [XLS52929.1]
  HN51_035419 [XLS85253.1]
  HN51_002208 [XLS45343.1]
  HN873_002278 [XLT80525.1]
  HN51_064234 [XLS80009.1]
  HN51_069311 [XLS93303.1]
  HN873_043142 [XLT50538.1]
  HN873_015154 [XLT93492.1]
  HN873_010347 [XLT88594.1]
  HN873_024336 [XLT67897.1]
  HN51_009145 [XLS59390.1]
  HN873_045369 [XLT52765.1]
  HN873_055469 (fragment) [XLT24177.1]
  HN51_001869 (fragment) [XLS45004.1]
  HN51_029425 [XLS72560.1]
  HN873_046386 [XLT53782.1]
  HN51_068457 (fragment) [XLS92449.1]
  HN873_010179 (fragment) [XLT88426.1]
  HN51_056758 [XLT10965.1]
  HN51_026385 [XLS66411.1]
GT21
  HN873_016414 [XLT94752.1]
  HN51_011709 [XLS51032.1]
  HN51_035736 [XLS85570.1]
  HN51_008571 [XLS58816.1]
  HN873_052876 [XLT60272.1]
  HN51_071040 [XLS95032.1]
  HN873_043474 [XLT50870.1]
  HN873_008130 [XLT86377.1]
GT22
  HN51_049968 [XLT00617.1]
  HN873_002285 (fragment) [XLT80532.1]
  HN51_061385 [XLS77160.1]
  HN873_066054 [XLT34762.1]
  HN873_037798 [XLT45194.1]
  HN873_028304 [XLT71878.1]
  HN873_007976 [XLT86223.1]
  HN873_058699 [XLT27407.1]
  HN51_027290 [XLS70425.1]
  HN51_053904 [XLT08111.1]
  HN873_034961 [XLT42357.1]
  HN873_021660 [XLT65221.1]
  HN51_002215 (fragment) [XLS45350.1]
  HN51_024306 [XLS64332.1]
  HN873_043320 [XLT50716.1]
  HN51_064227 [XLS80002.1]
  HN51_011559 [XLS50882.1]
  HN51_035591 [XLS85425.1]
  HN873_000407 [XLT78654.1]
  HN873_026518 (fragment) [XLT70079.1]
  HN51_019703 (fragment) [XLS68680.1]
  HN51_000392 [XLS43527.1]
GT24
  HN873_070295 [XLT39003.1]
  HN51_030741 [XLS73876.1]
  HN51_058120 [XLT12430.1]
  HN873_031806 [XLT75532.1]
GT28
  HN51_017317 [XLS63089.1]
  HN51_064066 [XLS79841.1]
  HN873_033260 [XLT76986.1]
  HN873_002440 [XLT80687.1]
  HN51_013865 [XLS53188.1]
  HN873_037633 [XLT45029.1]
  HN873_071766 [XLT40474.1]
  HN873_045641 [XLT53037.1]
  HN51_059536 [XLT13846.1]
  HN51_002369 [XLS45504.1]
  HN873_010366 [XLT88613.1]
  HN51_042108 [XLS99373.1]
  HN873_057200 [XLT25908.1]
  HN873_020369 [XLT63845.1]
  HN51_037870 [XLS87704.1]
  HN51_032348 [XLS75483.1]
  HN873_043106 (fragment) [XLT50502.1]
GT29
  HN873_009148 [XLT87395.1]
  HN51_016571 [XLS62343.1]
  HN873_019612 [XLT63088.1]
  HN873_041500 [XLT48896.1]
  HN51_041329 [XLS98594.1]
  HN51_009811 (fragment) [XLS49134.1]
  HN873_026122 [XLT69683.1]
  HN51_043079 [XLT04330.1]
  HN873_056528 [XLT25236.1]
  HN873_041511 [XLT48907.1]
  HN51_009799 [XLS49122.1]
  HN873_006201 (fragment) [XLT84448.1]
  HN51_012694 [XLS52017.1]
  HN873_062115 [XLT30823.1]
  HN51_033803 [XLS83637.1]
  HN51_019315 [XLS68292.1]
  HN873_044519 (fragment) [XLT51915.1]
  HN873_006190 [XLT84437.1]
  HN51_036765 [XLS86599.1]
  HN51_033814 [XLS83648.1]
GT30
  HN51_020992 (fragment) [XLS46634.1]
  HN873_055414 (fragment) [XLT24122.1]
  HN51_040238 (fragment) [XLS97503.1]
GT31
  HN51_051703 (fragment) [XLT02352.1]
  HN873_006411 (fragment) [XLT84658.1]
  HN873_034042 (fragment) [XLT77768.1]
  HN51_063549 [XLS79324.1]
  HN873_038156 [XLT45552.1]
  HN873_011935 (fragment) [XLT90260.1]
  HN873_067618 (fragment) [XLT36326.1]
  HN873_062262 [XLT30970.1]
  HN51_020998 [XLS46640.1]
  HN51_010860 [XLS50183.1]
  HN873_017020 [XLT95358.1]
  HN51_068914 [XLS92906.1]
  HN873_042864 [XLT50260.1]
  HN873_003612 [XLT81859.1]
  HN51_067361 [XLS91353.1]
  HN51_064272 [XLS80047.1]
  HN873_045522 [XLT52918.1]
  HN873_030438 (fragment) [XLT74012.1]
  HN51_002166 [XLS45301.1]
  HN51_066409 [XLS90401.1]
  HN873_027114 (fragment) [XLT70675.1]
  HN51_035143 [XLS84977.1]
  HN51_018441 [XLS67418.1]
  HN51_069467 [XLS93459.1]
  HN51_011059 [XLS50382.1]
  HN51_019133 [XLS68110.1]
  HN873_014998 [XLT93336.1]
  HN51_041100 (fragment) [XLS98365.1]
  HN51_065597 (fragment) [XLS89589.1]
  HN51_007649 [XLS57894.1]
  HN51_043225 [XLT04476.1]
  HN51_012565 [XLS51888.1]
  HN51_069009 [XLS93001.1]
  HN873_051332 [XLT58728.1]
  HN873_050869 [XLT58265.1]
  HN51_044163 (fragment) [XLT05414.1]
  HN51_036630 [XLS86464.1]
  HN873_051519 [XLT58915.1]
  HN51_007738 [XLS57983.1]
  HN51_033996 [XLS83830.1]
  HN51_029367 (fragment) [XLS72502.1]
  HN51_007768 [XLS58013.1]
  HN873_026256 [XLT69817.1]
  HN873_043901 (fragment) [XLT51297.1]
  HN873_048415 [XLT55811.1]
  HN873_007468 [XLT85715.1]
  HN873_049370 [XLT56766.1]
  HN51_046184 [XLS80353.1]
  HN51_002796 [XLS45931.1]
  HN873_062263 [XLT30971.1]
  HN51_069650 [XLS93642.1]
  HN873_061927 [XLT30635.1]
  HN873_024466 [XLT68027.1]
  HN51_047046 (fragment) [XLS81215.1]
  HN51_005087 [XLS55332.1]
  HN873_003426 [XLT81673.1]
  HN873_044379 [XLT51775.1]
  HN51_038368 [XLS88202.1]
  HN873_002885 [XLT81132.1]
  HN51_048306 (fragment) [XLS82475.1]
  HN873_002233 [XLT80480.1]
  HN51_043188 [XLT04439.1]
  HN873_036492 [XLT43888.1]
  HN51_009175 [XLS59420.1]
  HN873_010255 [XLT88502.1]
  HN51_010016 (fragment) [XLS49339.1]
  HN51_035103 [XLS84937.1]
  HN51_002498 [XLS45633.1]
  HN873_021477 (fragment) [XLT65038.1]
  HN51_029125 (fragment) [XLS72260.1]
  HN873_015552 [XLT93890.1]
  HN51_063961 [XLS79736.1]
  HN873_037845 [XLT45241.1]
  HN873_063237 (fragment) [XLT31945.1]
  HN873_064335 (fragment) [XLT33043.1]
  HN51_035142 [XLS84976.1]
  HN51_006961 (fragment) [XLS57206.1]
  HN51_057369 [XLT11679.1]
  HN51_070229 [XLS94221.1]
  HN51_042894 [XLT04145.1]
  HN873_061232 [XLT29940.1]
  HN873_015794 [XLT94132.1]
  HN51_045162 (fragment) [XLT06413.1]
  HN873_007467 [XLT85714.1]
  HN873_042824 [XLT50220.1]
  HN873_009845 [XLT88092.1]
  HN51_031059 (fragment) [XLS74194.1]
  HN51_047184 [XLS81353.1]
  HN873_015586 [XLT93924.1]
  HN51_062939 [XLS78714.1]
  HN873_037526 [XLT44922.1]
  HN873_020260 [XLT63736.1]
  HN51_052451 [XLT03100.1]
  HN873_014777 (fragment) [XLT93115.1]
  HN873_057306 [XLT26014.1]
  HN51_033434 (fragment) [XLS76569.1]
  HN873_025233 [XLT68794.1]
  HN51_017212 [XLS62984.1]
  HN873_041697 [XLT49093.1]
  HN873_069569 [XLT38277.1]
  HN873_050775 [XLT58171.1]
  HN873_045110 [XLT52506.1]
  HN51_042004 [XLS99269.1]
  HN51_043224 [XLT04475.1]
  HN51_034969 [XLS84803.1]
  HN51_019421 [XLS68398.1]
  HN51_013363 [XLS52686.1]
  HN873_010872 [XLT89119.1]
  HN51_068887 [XLS92879.1]
  HN51_010990 [XLS50313.1]
  HN51_030134 [XLS73269.1]
  HN51_037357 [XLS87191.1]
  HN51_019450 [XLS68427.1]
  HN873_039149 [XLT46545.1]
  HN51_052688 [XLT03337.1]
  HN51_054871 (fragment) [XLT09078.1]
  HN873_050747 [XLT58143.1]
  HN873_071324 (fragment) [XLT40032.1]
  HN873_013671 [XLT91996.1]
  HN873_007269 [XLT85516.1]
  HN873_026257 [XLT69818.1]
  HN873_060237 (fragment) [XLT28945.1]
  HN873_009012 [XLT87259.1]
  HN873_062226 [XLT30934.1]
  HN873_046156 [XLT53552.1]
  HN873_060979 [XLT29687.1]
  HN873_007400 [XLT85647.1]
  HN873_062702 (fragment) [XLT31410.1]
  HN873_063236 [XLT31944.1]
  HN873_030202 (fragment) [XLT73776.1]
  HN873_040264 (fragment) [XLT47660.1]
  HN873_025936 [XLT69497.1]
  HN51_007194 [XLS57439.1]
  HN51_059111 (fragment) [XLT13421.1]
  HN873_042863 [XLT50259.1]
  HN873_024994 [XLT68555.1]
  HN51_018200 [XLS67177.1]
  HN51_037752 [XLS87586.1]
  HN873_037120 [XLT44516.1]
  HN873_042688 [XLT50084.1]
  HN51_011060 [XLS50383.1]
  HN873_031220 [XLT74946.1]
  HN51_026505 [XLS66531.1]
  HN873_052092 [XLT59488.1]
  HN873_002575 [XLT80822.1]
  HN873_008570 (fragment) [XLT86817.1]
  HN51_005891 [XLS56136.1]
  HN51_007975 [XLS58220.1]
  HN873_026226 [XLT69787.1]
  HN51_019449 [XLS68426.1]
GT31
  HN51_003327 [XLS46462.1]
  HN873_015458 [XLT93796.1]
  HN51_013755 [XLS53078.1]
  HN51_044162 [XLT05413.1]
GT32
  HN51_005179 [XLS55424.1]
  HN51_005184 [XLS55429.1]
  HN51_066496 [XLS90488.1]
  HN873_012898 [XLT91223.1]
  HN51_005177 [XLS55422.1]
  HN51_005180 [XLS55425.1]
  HN51_066492 [XLS90484.1]
  HN51_066490 [XLS90482.1]
  HN873_048504 [XLT55900.1]
  HN51_066498 [XLS90490.1]
  HN873_069590 (fragment) [XLT38298.1]
  HN51_057388 (fragment) [XLT11698.1]
  HN51_030393 [XLS73528.1]
  HN873_012905 [XLT91230.1]
  HN873_012902 [XLT91227.1]
  HN873_069600 (fragment) [XLT38308.1]
  HN873_048496 [XLT55892.1]
  HN873_012901 [XLT91226.1]
  HN873_012899 [XLT91224.1]
  HN873_048499 [XLT55895.1]
  HN51_066493 [XLS90485.1]
  HN51_066491 [XLS90483.1]
  HN873_012900 [XLT91225.1]
  HN873_005416 [XLT83663.1]
  HN873_048502 [XLT55898.1]
  HN873_031482 [XLT75208.1]
  HN873_040204 [XLT47600.1]
  HN51_057808 [XLT12118.1]
  HN873_007738 (fragment) [XLT85985.1]
  HN873_048497 [XLT55893.1]
  HN51_005181 [XLS55426.1]
  HN873_069986 [XLT38694.1]
  HN51_022769 [XLS48411.1]
  HN51_005178 [XLS55423.1]
  HN51_048249 [XLS82418.1]
  HN873_048498 [XLT55894.1]
  HN51_011321 (fragment) [XLS50644.1]
GT33
  HN51_035205 [XLS85039.1]
  HN51_011144 [XLS50467.1]
  HN873_042925 [XLT50321.1]
  HN873_007557 [XLT85804.1]
GT34
  HN51_057260 [XLT11570.1]
  HN51_002647 (fragment) [XLS45782.1]
  HN873_037343 [XLT44739.1]
  HN51_006021 (fragment) [XLS56266.1]
  HN873_047655 [XLT55051.1]
  HN51_020789 [XLS69766.1]
  HN873_058490 (fragment) [XLT27198.1]
  HN51_063060 [XLS78835.1]
  HN51_006642 [XLS56887.1]
  HN873_027614 [XLT71175.1]
  HN873_036615 [XLT44011.1]
  HN873_002733 (fragment) [XLT80980.1]
  HN873_069460 [XLT38168.1]
  HN873_003342 [XLT81589.1]
  HN51_065639 [XLS89631.1]
  HN51_063775 [XLS79550.1]
  HN873_012118 [XLT90443.1]
  HN51_068365 [XLS92357.1]
  HN873_014450 [XLT92788.1]
  HN51_003242 [XLS46377.1]
  HN51_004429 [XLS54674.1]
  HN873_050225 [XLT57621.1]
  HN873_013809 (fragment) [XLT92134.1]
GT35
  HN873_031418 [XLT75144.1]
  HN51_032865 [XLS76000.1]
  HN873_045558 [XLT52954.1]
  HN873_042823 (fragment) [XLT50219.1]
  HN51_013789 [XLS53112.1]
  HN51_035102 (fragment) [XLS84936.1]
  HN873_000402 [XLT78649.1]
  HN51_060104 [XLT14414.1]
  HN51_061391 [XLS77166.1]
  HN51_030328 [XLS73463.1]
  HN51_000387 [XLS43522.1]
  HN873_072351 [XLT41059.1]
  HN873_036607 (fragment) [XLT44003.1]
  HN51_037788 [XLS87622.1]
  HN873_070052 [XLT38760.1]
  HN51_057871 [XLT12181.1]
  HN51_063053 (fragment) [XLS78828.1]
  HN873_033786 [XLT77512.1]
  HN51_066763 (fragment) [XLS90755.1]
  HN873_034967 [XLT42363.1]
  HN873_010289 [XLT88536.1]
GT37
  HN51_069032 [XLS93024.1]
  HN873_003352 [XLT81599.1]
  HN51_020793 [XLS69770.1]
  HN873_027618 [XLT71179.1]
  HN873_065397 [XLT34105.1]
  HN51_026730 [XLS69865.1]
  HN51_003255 [XLS46390.1]
  HN873_015434 (fragment) [XLT93772.1]
  HN51_063037 [XLS78812.1]
  HN51_007627 (fragment) [XLS57872.1]
  HN873_050893 [XLT58289.1]
  HN51_033597 [XLS83431.1]
  HN873_027716 [XLT71290.1]
  HN873_036593 [XLT43989.1]
  HN873_041289 [XLT48685.1]
  HN51_053237 [XLT07444.1]
GT41
  HN51_055168 [XLT09375.1]
  HN51_028303 [XLS71438.1]
  HN873_004365 (fragment) [XLT82612.1]
  HN873_004371 (fragment) [XLT82618.1]
  HN873_029341 [XLT72915.1]
  HN51_021726 (fragment) [XLS47368.1]
  HN51_014510 [XLS60282.1]
  HN873_054961 [XLT23669.1]
  HN873_067340 [XLT36048.1]
  HN51_021749 (fragment) [XLS47391.1]
  HN51_021756 (fragment) [XLS47398.1]
  HN873_041223 [XLT48619.1]
  HN51_039795 [XLS97060.1]
GT43
  HN873_055400 [XLT24108.1]
  HN51_040227 [XLS97492.1]
  HN51_059691 [XLT14001.1]
  HN51_006712 [XLS56957.1]
  HN873_050303 [XLT57699.1]
  HN873_061427 [XLT30135.1]
  HN51_052890 [XLT03539.1]
  HN873_025414 [XLT68975.1]
  HN51_018616 [XLS67593.1]
  HN873_018581 [XLT62057.1]
  HN51_032508 [XLS75643.1]
  HN873_033424 [XLT77150.1]
  HN873_071924 [XLT40632.1]
  HN873_014524 [XLT92862.1]
  HN51_068438 [XLS92430.1]
  HN51_015732 [XLS61504.1]
GT47
  HN873_070143 [XLT38851.1]
  HN51_064052 [XLS79827.1]
  HN51_065785 [XLS89777.1]
  HN51_002384 [XLS45519.1]
  HN51_030590 [XLS73725.1]
  HN51_029833 (fragment) [XLS72968.1]
  HN873_002739 [XLT80986.1]
  HN51_008607 [XLS58852.1]
  HN873_048763 (fragment) [XLT56159.1]
  HN873_026040 [XLT69601.1]
  HN51_050452 (fragment) [XLT01101.1]
  HN51_002383 [XLS45518.1]
  HN51_033578 [XLS83412.1]
  HN873_068449 [XLT37157.1]
  HN51_040073 [XLS97338.1]
  HN873_043510 [XLT50906.1]
  HN51_011743 [XLS51066.1]
  HN51_059662 [XLT13972.1]
  HN873_031650 [XLT75376.1]
  HN51_032479 [XLS75614.1]
  HN873_037619 [XLT45015.1]
  HN873_018849 [XLT62325.1]
  HN873_029894 (fragment) [XLT73468.1]
  HN873_059208 (fragment) [XLT27916.1]
  HN873_067453 (fragment) [XLT36161.1]
  HN873_018719 (fragment) [XLT62195.1]
  HN873_033394 [XLT77120.1]
  HN51_042991 [XLT04242.1]
  HN51_057960 [XLT12270.1]
  HN873_020117 [XLT63593.1]
  HN51_071017 [XLS95009.1]
  HN51_012739 (fragment) [XLS52062.1]
  HN51_020817 [XLS69794.1]
  HN873_010913 [XLT89160.1]
  HN873_020254 [XLT63730.1]
  HN51_005588 (fragment) [XLS55833.1]
  HN51_015990 [XLS61762.1]
  HN51_007789 [XLS58034.1]
  HN51_045931 [XLT07182.1]
  HN51_004771 [XLS55016.1]
  HN873_019327 [XLT62803.1]
  HN51_015865 (fragment) [XLS61637.1]
  HN51_033184 [XLS76319.1]
  HN51_041727 [XLS98992.1]
  HN51_060706 [XLT15016.1]
  HN873_007083 [XLT85330.1]
  HN873_065136 [XLT33844.1]
  HN873_030207 (fragment) [XLT73781.1]
  HN873_072965 [XLT41673.1]
  HN51_040501 [XLS97766.1]
  HN873_056181 [XLT24889.1]
  HN873_056928 [XLT25636.1]
  HN873_016451 [XLT94789.1]
  HN873_042483 [XLT49879.1]
  HN873_009199 (fragment) [XLT87446.1]
  HN873_057308 [XLT26016.1]
  HN51_010672 [XLS49995.1]
  HN873_002454 [XLT80701.1]
  HN51_063769 [XLS79544.1]
  HN873_027480 [XLT71041.1]
  HN873_071885 [XLT40593.1]
  HN873_037618 [XLT45014.1]
  HN873_035900 [XLT43296.1]
  HN873_024089 [XLT67650.1]
  HN873_019967 [XLT63443.1]
  HN51_036653 (fragment) [XLS86487.1]
  HN51_029130 (fragment) [XLS72265.1]
  HN873_046200 [XLT53596.1]
  HN51_041887 [XLS99152.1]
  HN873_030964 [XLT74538.1]
  HN873_004939 [XLT83186.1]
  HN51_038411 [XLS88245.1]
  HN51_065969 [XLS89961.1]
  HN51_036815 [XLS86649.1]
  HN873_012278 [XLT90603.1]
  HN51_055276 (fragment) [XLT09483.1]
  HN873_027642 [XLT71203.1]
  HN873_055668 [XLT24376.1]
  HN51_020658 [XLS69635.1]
  HN873_041568 [XLT48964.1]
  HN51_064051 [XLS79826.1]
  HN51_050697 [XLT01346.1]
  HN51_016922 [XLS62694.1]
  HN873_069242 [XLT37950.1]
  HN51_014308 [XLS60080.1]
  HN873_037339 [XLT44735.1]
  HN51_059654 [XLT13964.1]
  HN51_022306 [XLS47948.1]
  HN51_001397 [XLS44532.1]
  HN51_062331 [XLS78106.1]
  HN873_039732 [XLT47128.1]
  HN51_068866 [XLS92858.1]
  HN873_034113 [XLT77839.1]
  HN51_016305 [XLS62077.1]
  HN51_017207 [XLS62979.1]
  HN51_033871 [XLS83705.1]
  HN873_071895 [XLT40603.1]
  HN873_008160 [XLT86407.1]
  HN873_059455 [XLT28163.1]
  HN873_014392 [XLT92717.1]
  HN51_004587 [XLS54832.1]
  HN873_046654 [XLT54050.1]
  HN51_035772 [XLS85606.1]
  HN873_066829 (fragment) [XLT35537.1]
  HN51_040995 [XLS98260.1]
  HN51_012740 (fragment) [XLS52063.1]
  HN51_056255 [XLT10462.1]
  HN873_052848 [XLT60244.1]
  HN51_028826 (fragment) [XLS71961.1]
  HN873_057092 [XLT25800.1]
  HN51_047804 [XLS81973.1]
  HN51_002653 [XLS45788.1]
  HN51_034772 [XLS84606.1]
  HN51_006518 [XLS56763.1]
  HN873_012467 [XLT90792.1]
  HN873_072696 [XLT41404.1]
  HN873_044562 [XLT51958.1]
  HN873_050723 [XLT58119.1]
  HN51_043236 (fragment) [XLT04487.1]
  HN873_047810 [XLT55206.1]
  HN873_044404 (fragment) [XLT51800.1]
  HN873_011226 [XLT89551.1]
  HN873_034383 [XLT78109.1]
  HN873_002455 [XLT80702.1]
  HN51_057045 [XLT11252.1]
  HN873_033392 [XLT77118.1]
  HN51_064664 [XLS88656.1]
  HN51_026147 [XLS66173.1]
  HN873_015610 [XLT93948.1]
  HN51_060441 [XLT14751.1]
  HN51_022742 (fragment) [XLS48384.1]
  HN873_062026 [XLT30734.1]
  HN51_033444 [XLS76579.1]
  HN873_050144 [XLT57540.1]
  HN873_021946 (fragment) [XLT65507.1]
  HN51_032481 [XLS75616.1]
  HN873_009198 (fragment) [XLT87445.1]
  HN873_001423 [XLT79670.1]
  HN51_019231 [XLS68208.1]
  HN51_042002 [XLS99267.1]
  HN873_055240 [XLT23948.1]
  HN873_006269 [XLT84516.1]
  HN51_017075 [XLS62847.1]
  HN873_005386 (fragment) [XLT83633.1]
  HN51_003558 [XLS53803.1]
  HN51_009876 [XLS49199.1]
  HN873_048005 [XLT55401.1]
  HN51_068054 [XLS92046.1]
  HN51_029890 [XLS73025.1]
  HN873_041270 [XLT48666.1]
GT47
  HN51_024580 (fragment) [XLS64606.1]
GT48
  HN873_005170 (fragment) [XLT83417.1]
  HN873_063929 [XLT32637.1]
  HN51_012844 [XLS52167.1]
  HN51_059442 [XLT13752.1]
  HN51_045368 (fragment) [XLT06619.1]
  HN873_050138 [XLT57534.1]
  HN51_012850 (fragment) [XLS52173.1]
  HN51_000623 [XLS43758.1]
  HN51_068214 (fragment) [XLS92206.1]
  HN873_043006 [XLT50402.1]
  HN873_041473 [XLT48869.1]
  HN51_044400 [XLT05651.1]
  HN51_043360 (fragment) [XLT04611.1]
  HN51_011961 [XLS51284.1]
  HN51_006511 (fragment) [XLS56756.1]
  HN873_023694 [XLT67255.1]
  HN51_055721 (fragment) [XLT09928.1]
  HN51_044829 [XLT06080.1]
  HN873_001229 (fragment) [XLT79476.1]
  HN51_011850 (fragment) [XLS51173.1]
  HN873_055951 (fragment) [XLT24659.1]
  HN873_062412 (fragment) [XLT31120.1]
  HN51_056433 [XLT10640.1]
  HN51_054801 (fragment) [XLT09008.1]
  HN51_004573 (fragment) [XLS54818.1]
  HN51_011849 (fragment) [XLS51172.1]
  HN51_051802 (fragment) [XLT02451.1]
  HN51_043520 [XLT04771.1]
  HN873_070642 (fragment) [XLT39350.1]
  HN51_043441 (fragment) [XLT04692.1]
  HN51_036930 [XLS86764.1]
  HN51_006512 (fragment) [XLS56757.1]
  HN51_007859 (fragment) [XLS58104.1]
  HN873_015680 (fragment) [XLT94018.1]
  HN51_040341 (fragment) [XLS97606.1]
  HN51_029740 [XLS72875.1]
  HN51_040766 (fragment) [XLS98031.1]
  HN873_014386 (fragment) [XLT92711.1]
  HN51_061946 (fragment) [XLS77721.1]
  HN873_071669 [XLT40377.1]
  HN873_026359 [XLT69920.1]
  HN873_030813 [XLT74387.1]
  HN873_049961 (fragment) [XLT57357.1]
  HN873_070639 (fragment) [XLT39347.1]
  HN873_024290 [XLT67851.1]
  HN51_062719 (fragment) [XLS78494.1]
  HN873_066987 (fragment) [XLT35695.1]
  HN873_035522 (fragment) [XLT42918.1]
  HN51_032249 [XLS75384.1]
  HN873_007645 [XLT85892.1]
  HN51_001208 (fragment) [XLS44343.1]
  HN51_030369 [XLS73504.1]
  HN873_033158 [XLT76884.1]
  HN51_069691 (fragment) [XLS93683.1]
  HN51_033776 [XLS83610.1]
  HN873_070011 [XLT38719.1]
  HN51_029741 [XLS72876.1]
  HN873_008382 [XLT86629.1]
  HN873_014385 (fragment) [XLT92710.1]
  HN873_068624 [XLT37332.1]
  HN51_019550 [XLS68527.1]
  HN51_025750 [XLS65776.1]
  HN873_044682 [XLT52078.1]
  HN873_063495 [XLT32203.1]
  HN873_031458 [XLT75184.1]
  HN51_058450 (fragment) [XLT12760.1]
  HN873_001230 (fragment) [XLT79477.1]
  HN873_015679 (fragment) [XLT94017.1]
  HN873_044679 [XLT52075.1]
  HN51_015833 (fragment) [XLS61605.1]
  HN51_035284 [XLS85118.1]
  HN51_068047 (fragment) [XLS92039.1]
  HN51_056432 [XLT10639.1]
  HN51_058454 (fragment) [XLT12764.1]
  HN51_011233 [XLS50556.1]
  HN873_060341 (fragment) [XLT29049.1]
  HN51_068279 [XLS92271.1]
  HN873_062496 (fragment) [XLT31204.1]
  HN51_061132 [XLS76907.1]
  HN873_034704 [XLT42100.1]
  HN873_068623 [XLT37331.1]
  HN873_067032 (fragment) [XLT35740.1]
  HN873_009313 [XLT87560.1]
  HN873_012037 (fragment) [XLT90362.1]
  HN51_004352 (fragment) [XLS54597.1]
  HN51_036334 (fragment) [XLS86168.1]
  HN873_008264 (fragment) [XLT86511.1]
  HN51_026341 [XLS66367.1]
  HN51_043440 (fragment) [XLT04691.1]
  HN873_064540 (fragment) [XLT33248.1]
  HN51_057832 [XLT12142.1]
  HN51_015818 (fragment) [XLS61590.1]
  HN873_055515 (fragment) [XLT24223.1]
  HN873_062582 [XLT31290.1]
  HN51_036932 [XLS86766.1]
  HN873_008265 (fragment) [XLT86512.1]
  HN873_044076 (fragment) [XLT51472.1]
  HN873_030814 [XLT74388.1]
  HN873_028564 (fragment) [XLT72138.1]
  HN51_007860 (fragment) [XLS58105.1]
  HN51_068048 (fragment) [XLS92040.1]
  HN873_000645 [XLT78892.1]
  HN51_048423 (fragment) [XLS82592.1]
  HN51_004480 (fragment) [XLS54725.1]
  HN873_062495 (fragment) [XLT31203.1]
  HN873_009317 [XLT87564.1]
GT50
  HN51_070772 (fragment) [XLS94764.1]
  HN873_039205 [XLT46601.1]
  HN51_047243 [XLS81412.1]
  HN51_033326 [XLS76461.1]
  HN873_004574 [XLT82821.1]
  HN51_021958 [XLS47600.1]
  HN873_034260 [XLT77986.1]
  HN873_052600 (fragment) [XLT59996.1]
  HN873_072837 [XLT41545.1]
  HN51_060582 [XLT14892.1]
GT57
  HN873_046636 [XLT54032.1]
  HN51_003541 [XLS53786.1]
  HN873_021547 [XLT65108.1]
  HN873_058603 [XLT27311.1]
  HN51_040117 (fragment) [XLS97382.1]
  HN873_055282 (fragment) [XLT23990.1]
  HN873_055286 (fragment) [XLT23994.1]
  HN51_024198 [XLS64224.1]
  HN51_049873 [XLT00522.1]
  HN51_040113 (fragment) [XLS97378.1]
  HN873_011208 [XLT89533.1]
  HN51_064647 [XLS88639.1]
GT58
  HN51_039238 [XLS96503.1]
  HN873_017812 [XLT61288.1]
  HN51_014966 [XLS60738.1]
  HN873_054375 [XLT23083.1]
GT59
  HN51_047999 [XLS82168.1]
  HN873_005120 [XLT83367.1]
  HN873_039944 [XLT47340.1]
  HN51_022475 [XLS48117.1]
GT61
  HN51_008905 (fragment) [XLS59150.1]
  HN873_054189 (fragment) [XLT22897.1]
  HN873_016739 (fragment) [XLT95077.1]
  HN873_035156 [XLT42552.1]
  HN51_037886 [XLS87720.1]
  HN51_064681 (fragment) [XLS88673.1]
  HN51_013877 [XLS53200.1]
  HN51_013876 (fragment) [XLS53199.1]
  HN51_064727 (fragment) [XLS88719.1]
  HN873_000248 [XLT78495.1]
  HN51_037884 (fragment) [XLS87718.1]
  HN51_039056 (fragment) [XLS96321.1]
  HN51_015178 [XLS60950.1]
  HN873_054196 [XLT22904.1]
  HN51_061571 [XLS77346.1]
  HN873_018028 [XLT61504.1]
  HN51_000236 [XLS43371.1]
  HN51_039063 [XLS96328.1]
GT64
  HN51_028946 [XLS72081.1]
  HN51_009365 (fragment) [XLS59610.1]
  HN51_058771 [XLT13081.1]
  HN51_009366 (fragment) [XLS59611.1]
  HN873_070970 [XLT39678.1]
  HN51_068906 [XLS92898.1]
  HN873_052275 [XLT59671.1]
  HN873_032345 [XLT76071.1]
  HN873_068079 [XLT36787.1]
  HN873_030016 [XLT73590.1]
  HN51_070415 [XLS94407.1]
  HN873_015559 [XLT93897.1]
  HN51_031280 [XLS74415.1]
  HN873_050768 [XLT58164.1]
  HN873_017211 [XLT95549.1]
  HN51_055892 [XLT10099.1]
  HN873_017208 [XLT95546.1]
  HN51_009067 [XLS59312.1]
  HN873_053383 [XLT60779.1]
  HN873_016910 [XLT95248.1]
  HN51_071532 [XLS95524.1]
  HN51_007745 [XLS57990.1]
  HN51_009360 [XLS59605.1]
GT66
  HN51_003500 [XLS53745.1]
  HN51_036748 (fragment) [XLS86582.1]
  HN51_061524 (fragment) [XLS77299.1]
  HN51_008320 [XLS58565.1]
  HN873_016153 [XLT94491.1]
  HN873_035106 (fragment) [XLT42502.1]
  HN51_071293 [XLS95285.1]
  HN873_053149 [XLT60545.1]
  HN873_046594 [XLT53990.1]
  HN873_064436 (fragment) [XLT33144.1]
  HN873_044499 (fragment) [XLT51895.1]
  HN873_011166 [XLT89491.1]
  HN51_036144 (fragment) [XLS85978.1]
  HN873_014587 (fragment) [XLT92925.1]
  HN51_064605 [XLS88597.1]
GT75
  HN873_033858 [XLT77584.1]
  HN51_069828 [XLS93820.1]
  HN873_049411 [XLT56807.1]
  HN873_015841 [XLT94179.1]
  HN51_005925 [XLS56170.1]
  HN51_022294 (fragment) [XLS47936.1]
  HN51_006366 [XLS56611.1]
  HN51_032642 [XLS75777.1]
  HN51_060183 [XLT14493.1]
  HN51_032934 [XLS76069.1]
  HN51_067403 [XLS91395.1]
  HN51_063100 [XLS78875.1]
  HN51_067893 [XLS91885.1]
  HN873_072117 [XLT40825.1]
  HN873_013707 [XLT92032.1]
  HN51_008011 [XLS58256.1]
  HN873_036718 [XLT44114.1]
  HN873_033569 [XLT77295.1]
  HN873_072430 [XLT41138.1]
  HN873_014196 [XLT92521.1]
  HN51_059875 [XLT14185.1]
  HN873_000989 (fragment) [XLT79236.1]
  HN873_049942 [XLT57338.1]
GT76
  HN873_047994 [XLT55390.1]
  HN873_012454 [XLT90779.1]
  HN51_065958 [XLS89950.1]
  HN51_004759 [XLS55004.1]
GT77
  HN51_009027 [XLS59272.1]
  HN51_029541 [XLS72676.1]
  HN873_059499 [XLT28207.1]
  HN873_058557 (fragment) [XLT27265.1]
  HN51_070466 [XLS94458.1]
  HN873_052324 [XLT59720.1]
  HN873_066048 [XLT34756.1]
  HN873_034423 [XLT78149.1]
  HN51_033490 [XLS76625.1]
  HN873_000952 [XLT79199.1]
  HN873_045305 [XLT52701.1]
  HN873_028297 [XLT71871.1]
  HN873_016870 [XLT95208.1]
  HN51_065529 (fragment) [XLS89521.1]
  HN51_013537 [XLS52860.1]
  HN873_016867 [XLT95205.1]
  HN873_052329 [XLT59725.1]
  HN51_028023 (fragment) [XLS71158.1]
  HN51_016692 [XLS62464.1]
  HN873_052325 [XLT59721.1]
  HN873_001020 [XLT79267.1]
  HN873_069392 [XLT38100.1]
  HN51_041482 [XLS98747.1]
  HN873_052328 [XLT59724.1]
  HN51_049828 (fragment) [XLT00477.1]
  HN873_024063 [XLT67624.1]
  HN873_035476 [XLT42872.1]
  HN873_016869 [XLT95207.1]
  HN51_061905 [XLS77680.1]
  HN51_053898 [XLT08105.1]
  HN51_060759 [XLT15069.1]
  HN873_019736 [XLT63212.1]
  HN51_056630 [XLT10837.1]
  HN873_016868 [XLT95206.1]
  HN51_070465 [XLS94457.1]
  HN51_000995 [XLS44130.1]
  HN51_050743 [XLT01392.1]
  HN873_056687 [XLT25395.1]
  HN51_027282 [XLS70417.1]
  HN873_068826 [XLT37534.1]
  HN873_032221 (fragment) [XLT75947.1]
  HN51_057191 [XLT11501.1]
  HN51_037545 [XLS87379.1]
  HN873_057697 [XLT26405.1]
  HN873_030612 [XLT74186.1]
  HN873_042000 [XLT49396.1]
  HN51_026121 [XLS66147.1]
  HN51_045922 (fragment) [XLT07173.1]
  HN51_009029 [XLS59274.1]
  HN51_070470 [XLS94462.1]
  HN51_000927 [XLS44062.1]
  HN873_006661 [XLT84908.1]
  HN51_070469 [XLS94461.1]
  HN873_065127 (fragment) [XLT33835.1]
  HN51_031163 (fragment) [XLS74298.1]
  HN873_073020 [XLT41728.1]
  HN873_042635 (fragment) [XLT50031.1]
  HN873_010027 [XLT88274.1]
  HN51_009026 [XLS59271.1]